Protoporphyrin-IX biosynthesis in Archaeoglobus sulfaticallidus PM70-1

Class: Porphyrin-containing compound metabolism. Proteins placed by automatic annotation (unreviewed entries).

Sub-pathway: 5-aminolevulinate from L-glutamyl-tRNA(Glu)
Step 1 of 2: glutamyl-tRNA reductase (EC 1.2.1.70). Genes: hemA (Asulf_00559, N0BKA3)
  (S)-4-amino-5-oxopentanoate + tRNA(Glu) + NADP(+) = L-glutamyl-tRNA(Glu) + NADPH + H(+) [RHEA:12344]
Step 2 of 2: glutamate-1-semialdehyde 2,1-aminomutase (EC 5.4.3.8). Genes: hemL (Asulf_00561, N0BEB8)
  (S)-4-amino-5-oxopentanoate = 5-aminolevulinate [RHEA:14265]

Sub-pathway: coproporphyrinogen-III from 5-aminolevulinate
Step 1 of 4: porphobilinogen synthase (EC 4.2.1.24). Genes: Asulf_00560 (N0BJE1)
  2 5-aminolevulinate = porphobilinogen + 2 H2O + H(+) [RHEA:24064]
